EMBL GEMs Oleispira antarctica RB 8: Aromatic Compound degradation
Organism: Oleispira antarctica RB 8
5 reactions and 1 gene.
The model file names no subsystems; reactions are grouped by the subsystem or pathway that their identifiers have in BiGG, VMH, KEGG or MetaCyc, so a group may be only a fragment of its pathway.

- CoA + 4 H+ + O-Succinylbenzoyl-CoA <=> Succinyl-CoA + Benzoyl-CoA in the cytosol. Benzoylsuccinyl-CoA thiolase, no gene assigned.
- 4 H+ + Succinyl-CoA + Benzoate <=> Succinate + Benzoyl-CoA in the cytosol. Succinyl:benzoate CoA transferase, no gene assigned.
- NAD+ + Benzyl alcohol <=> H+ + NADH + Benzaldehyde in the cytosol. Benzyl alcohol dehydrogenase (EC 1.1.1.90), no gene assigned.
- H2O + NAD+ + Benzaldehyde => 2 H+ + NADH + Benzoate in the cytosol. Benzaldehyde dehydrogenase (EC 1.2.1.29), encoded by WP_046007780.1.
- H2O + NAD+ + 4-Hydroxybenzaldehyde => 4-Hydroxybenzoate + 2 H+ + NADH in the cytosol. VNDH 2 (EC 1.2.1.64), encoded by WP_046007780.1.